Organism: Sinorhizobium sojae CCBAU 05684. Proteins placed by automatic annotation (unreviewed entries).

Sub-pathway: 5-oxo-4,5-dihydro-2-furylacetate from catechol
Step 1 of 3: catechol 1,2-dioxygenase (EC 1.13.11.1). Genes: SJ05684_b58700 (A0A249PM96)
  catechol + O2 = cis,cis-muconate + 2 H(+) [RHEA:23852]
Step 3 of 3: muconolactone Delta-isomerase (EC 5.3.3.4). Genes: SJ05684_b58710 (A0A249PLP0)
  (S)-muconolactone = (4,5-dihydro-5-oxofuran-2-yl)-acetate [RHEA:12348]

Pathway: beta-ketoadipate pathway (aromatic compound metabolism) in Sinorhizobium sojae CCBAU 05684.
